# Protein homeostasis > ubiquitin-proteasome system > membrane-associated protein degradation > ER-associated protein degradation (ERAD) > delivery to proteasome > ubiquitin-proteasome shuttle factor (DDI1)

Organism: Arabidopsis thaliana
Source: MapMan bin assignment (MapMan store resource 532)

Genes assigned to this bin (1):
- DDI1 (ubiquitin family protein)

Identifier: 19.2.4.2.4.2
Parent bin: Protein homeostasis > ubiquitin-proteasome system > membrane-associated protein degradation > ER-associated protein degradation (ERAD) > delivery to proteasome
